Benzoate degradation in unclassified Lachnospiraceae (metagenomic species pangenome msp_0548)
Subsystem of Gut microbiome atlas model msp_0548, a genome-scale metabolic model of unclassified Lachnospiraceae (metagenomic species pangenome msp_0548). It holds 7 reactions.
The model file names no subsystems; reactions are grouped by the subsystem or pathway that their identifiers have in BiGG, VMH, KEGG or MetaCyc, so a group may be only a fragment of its pathway.

reaction | equation | compartment | EC | gene rule | PMID
rxn00962: 4-hydroxybenzoate,NADH:oxygen oxidoreductase (3-hydroxylating) | NADPH + O2 + H+ + 4-Hydroxybenzoate → H2O + NADP + Protocatechuate | cytosol | 1.14.13.2, 1.14.13.33 | - | -
rxn01192: Protocatechuate:oxygen 3,4-oxidoreductase (decyclizing) | O2 + Protocatechuate → 2 H+ + 3-Carboxy-cis,cis-muconate | cytosol | 1.13.11.3 | - | -
rxn02369: 2-Carboxy-2,5-dihydro-5-oxofuran-2-acetate lyase (decyclizing) | 4-Carboxymuconolactone ⇌ H+ + 3-Carboxy-cis,cis-muconate | cytosol | 5.5.1.2 | - | -
rxn01896: 2-hydroxymuconic semi-aldehyde | H2O + 2-Hydroxymuconic semialdehyde → Formate + H+ + Oxopent-4-enoate | cytosol | 3.7.1.9 | - | -
rxn02483: 4-Carboxymuconolactone carboxy-lyase | H+ + 4-Carboxymuconolactone ⇌ CO2 + 3-oxoadipate-enol-lactone | cytosol | 4.1.1.44 | - | -
rxn02144: 4-Carboxymethylbut-3-en-4-olide enol-lactonohydrolase | H2O + 3-oxoadipate-enol-lactone → H+ + 3-Oxoadipate | cytosol | 3.1.1.24 | - | -
rxn02143: Succinyl-CoA:3-oxoadipate CoA-transferase | Succinyl-CoA + 3-Oxoadipate ⇌ Succinate + 3-Oxoadipyl-CoA | cytosol | 2.8.3.6 | - | -